A KEGG organism pathway
Organism: Metamycoplasma equirhinis (Prokaryotes > Bacteria > Mycoplasmatota > Metamycoplasma)
The steps and any description are KEGG's general ones. This genome's genes are matched to them by orthology.

Reactions:
Phosphatidate => CDP-diacylglycerol. CTP + Phosphatidate <=> Diphosphate + CDP-diacylglycerol (R01799, EC 2.7.7.41). Catalysed by phosphatidate cytidylyltransferase: cdsA (JPM7_5410).
sn-Glycerol 3-phosphate <=> Glycerone phosphate. sn-Glycerol 3-phosphate + NAD+ <=> Glycerone phosphate + NADH + H+ (R00842, EC 1.1.1.94). Catalysed by glycerol-3-phosphate dehydrogenase (NAD(P)+): gpsA (JPM7_2760).
1-Acyl-sn-glycerol 3-phosphate => Phosphatidate. Phosphatidate + CoA <=> 1-Acyl-sn-glycerol 3-phosphate + Acyl-CoA (R02241, EC 2.3.1.51). Catalysed by 1-acyl-sn-glycerol-3-phosphate acyltransferase: JPM7_4600.
sn-Glycerol 3-phosphate <=> Glycerone phosphate. sn-Glycerol 3-phosphate + NADP+ <=> Glycerone phosphate + NADPH + H+ (R00844, EC 1.1.1.94). Catalysed by glycerol-3-phosphate dehydrogenase (NAD(P)+): gpsA.
sn-Glycerol 3-phosphate => 1-Acyl-sn-glycerol 3-phosphate. Acyl phosphate + sn-Glycerol 3-phosphate <=> 1-Acyl-sn-glycerol 3-phosphate + Orthophosphate (R12241, EC 2.3.1.275). Catalysed by acyl phosphate:glycerol-3-phosphate acyltransferase: plsY (JPM7_0370).
CDP-diacylglycerol => Phosphatidylglycerophosphate. CDP-diacylglycerol + sn-Glycerol 3-phosphate <=> CMP + Phosphatidylglycerophosphate (R01801, EC 2.7.8.5). Catalysed by CDP-diacylglycerol---glycerol-3-phosphate 3-phosphatidyltransferase: JPM7_3550.

This pathway is Glycerophospholipid metabolism - Metamycoplasma equirhinis.
KEGG pathway meqr00564
Class: Metabolism > Lipid metabolism
